A KEGG organism pathway
Organism: Phaeobacter porticola (Prokaryotes > Bacteria > Alphaproteobacteria > Phaeobacter)
Projected from a reference pathway through KEGG orthologs, so not all of it need apply to this organism.

Genes:
* PhaeoP97_02510: DNA polymerase III, epsilon subunit [K02342; EC 2.7.7.7]
* dnaQ (PhaeoP97_03429): DNA polymerase III subunit epsilon [K02342; EC 2.7.7.7]
* dnaE2 (PhaeoP97_00694): DNA polymerase III subunit alpha [K02337; EC 2.7.7.7]
* dnaX (PhaeoP97_00479): DNA polymerase III subunit tau [K02343; EC 2.7.7.7]
* PhaeoP97_02520: DNA polymerase III, gamma/tau subunit [K02341; EC 2.7.7.7]
* PhaeoP97_03251: DNA polymerase 3-like protein [K02340; EC 2.7.7.7]
* PhaeoP97_01978: DNA polymerase III, chi subunit [K02339; EC 2.7.7.7]
* dnaN (PhaeoP97_00002): DNA polymerase III subunit beta [K02338; EC 2.7.7.7]
* PhaeoP97_00218: DNA polymerase III beta subunit-like protein [K02338; EC 2.7.7.7]
* dnaB (PhaeoP97_01063): replicative DNA helicase DnaB [K02314; EC 5.6.2.3]
* dnaG (PhaeoP97_00844): DNA primase DnaG [K02316; EC 2.7.7.101]
* ssb_1 (PhaeoP97_01408): single-stranded DNA-binding protein Ssb [K03111]
* ssb_2 (PhaeoP97_03910): single-stranded DNA-binding protein Ssb [K03111]
* rnhA (PhaeoP97_00320): ribonuclease H [K03469; EC 3.1.26.4]
* rnhB (PhaeoP97_03268): ribonuclease HII [K03470; EC 3.1.26.4]
* polA (PhaeoP97_00104): DNA polymerase I [K02335; EC 2.7.7.7]
* ligA (PhaeoP97_01434): DNA ligase LigA [K01972; EC 6.5.1.2]

The pathway described above: DNA replication - Phaeobacter porticola
KEGG pathway php03030
Class: Genetic Information Processing > Replication and repair
